EMBL GEMs Corynebacterium frankenforstense DSM 45800 ST18: Threonine and Lysine Metabolism
Organism: Corynebacterium frankenforstense DSM 45800 ST18
12 reactions and 15 genes.
The model file names no subsystems; reactions are grouped by the subsystem or pathway that their identifiers have in BiGG, VMH, KEGG or MetaCyc, so a group may be only a fragment of its pathway.

reaction | equation | compartment | EC | gene rule | PMID
ASPK: Aspartate kinase | L-Aspartate + ATP ⇌ 4-Phospho-L-aspartate + ADP | cytosol | 2.7.2.4 | WP_075663088.1 | -
ASAD: Aspartate-semialdehyde dehydrogenase | L-Aspartate 4-semialdehyde + NADP+ + Phosphate ⇌ 4-Phospho-L-aspartate + H+ + NADPH | cytosol | 1.2.1.11 | WP_075663089.1 | -
HSDy: Homoserine dehydrogenase (NADPH) | L-Homoserine + NADP+ ⇌ L-Aspartate 4-semialdehyde + H+ + NADPH | cytosol | 1.1.1.3 | WP_075664022.1 | -
DHDPS: Dihydrodipicolinate synthase | L-Aspartate 4-semialdehyde + Pyruvate → 2,3-Dihydrodipicolinate + H+ + 2 H2O | cytosol | - | WP_075662971.1 or WP_075664058.1 | -
DHDPRy: Dihydrodipicolinate reductase (NADPH) | 2,3-Dihydrodipicolinate + H+ + NADPH → NADP+ + 2,3,4,5-Tetrahydrodipicolinate | cytosol | 1.3.1.26 | WP_075664060.1 | -
THDPS: Tetrahydrodipicolinate succinylase | H2O + Succinyl-CoA + 2,3,4,5-Tetrahydrodipicolinate → CoA + N-Succinyl-2-L-amino-6-oxoheptanedioate | cytosol | 2.3.1.117 | WP_075663615.1 | -
SDPTA: Succinyldiaminopimelate transaminase | 2-Oxoglutarate + N-Succinyl-LL-2,6-diaminoheptanedioate ⇌ L-Glutamate + N-Succinyl-2-L-amino-6-oxoheptanedioate | cytosol | 2.6.1.17 | WP_075663439.1 or WP_075663612.1 | -
HSK: Homoserine kinase | ATP + L-Homoserine → ADP + H+ + O-Phospho-L-homoserine | cytosol | 2.7.1.39 | WP_075664021.1 | -
THRS: Threonine synthase | H2O + O-Phospho-L-homoserine → Phosphate + L-Threonine | cytosol | 4.2.3.1 | WP_075664257.1 | -
SDPDS: Succinyl-diaminopimelate desuccinylase | H2O + N-Succinyl-LL-2,6-diaminoheptanedioate → LL-2,6-Diaminoheptanedioate + Succinate | cytosol | 3.5.1.18 | WP_075663618.1 or WP_083666731.1 | -
DAPE: Diaminopimelate epimerase | LL-2,6-Diaminoheptanedioate ⇌ Meso-2,6-Diaminoheptanedioate | cytosol | 5.1.1.7 | WP_075664036.1 | -
DAPDC: Diaminopimelate decarboxylase | Meso-2,6-Diaminoheptanedioate + H+ → CO2 + L-Lysine | cytosol | 4.1.1.20 | WP_075664931.1 | -

Genes: WP_075663089.1, WP_075663088.1, WP_075664931.1, WP_075664036.1, WP_075664060.1, WP_075662971.1, WP_075664058.1, WP_075664022.1, WP_075664021.1, WP_075663618.1, WP_083666731.1, WP_075663439.1, WP_075663612.1, WP_075663615.1, WP_075664257.1